Target: Slc39a11
Organism: Rattus norvegicus (translated from human by orthology)
Identifier: Q6P6S2
Protein name: Zinc transporter ZIP11

Regulation collected from pathway and interaction resources:
- A0A0G2JSI8 regulates transcription of Slc39a11 [HTRIdb; PMID 20610535]